S-adenosyl-L-methionine biosynthesis in Cuculus canorus

Class: Amino-acid biosynthesis. Proteins placed by automatic annotation (unreviewed entries).

Sub-pathway: S-adenosyl-L-methionine from L-methionine
Step 1 of 1: methionine adenosyltransferase (EC 2.5.1.6). Genes: N303_14020 (A0A091GAH2)
  L-methionine + ATP + H2O = S-adenosyl-L-methionine + phosphate + diphosphate [RHEA:21080]

Not placed at a step:
Other members. Genes: N303_08883 (A0A091GA58)
